phytate degradation II in Pelvetia canaliculata
Subsystem of phaeogem Pelvetia canaliculata, a genome-scale metabolic model of Pelvetia canaliculata. It holds 8 reactions and 3 genes.

reaction | equation | compartment | EC | gene rule | PMID
6-phytase | phytate + H2O -> D-myo-inositol (1,2,3,4,5)-pentakisphosphate + phosphate | cytosol | - | (P_canaliculata_contig2864_13097_1) or (P_canaliculata_contig3382_14461_1) or (P_canaliculata_contig133_4255_1) | -
RXN-7301 | D-myo-inositol (1,2,3,4,5)-pentakisphosphate + H2O -> D-myo-inositol (1,2,3,4) tetrakisphosphate + phosphate | cytosol | - | (P_canaliculata_contig3382_14461_1) or (P_canaliculata_contig2864_13097_1) or (P_canaliculata_contig133_4255_1) | -
RXN-7302 | D-myo-inositol (1,2,3,4) tetrakisphosphate + H2O -> D-myo-inositol (1,2,3) trisphosphate + phosphate | cytosol | - | (P_canaliculata_contig2864_13097_1) or (P_canaliculata_contig3382_14461_1) or (P_canaliculata_contig133_4255_1) | -
RXN-7250 | D-myo-inositol (1,2,3) trisphosphate + H2O -> D-myo-inositol (1,2) bisphosphate + phosphate | cytosol | - | (P_canaliculata_contig2864_13097_1) or (P_canaliculata_contig3382_14461_1) or (P_canaliculata_contig133_4255_1) | -
RXN-7246 | D-myo-inositol (1,2) bisphosphate + H2O -> phosphate + 1D-myo-inositol 2-monophosphate | cytosol | - | (P_canaliculata_contig3382_14461_1) or (P_canaliculata_contig2864_13097_1) or (P_canaliculata_contig133_4255_1) | -
RXN-7303 | D-myo-inositol (1,2,3,4) tetrakisphosphate + H2O -> D-myo-inositol (2,3,4) trisphosphate + phosphate | cytosol | - | (P_canaliculata_contig3382_14461_1) or (P_canaliculata_contig2864_13097_1) or (P_canaliculata_contig133_4255_1) | -
RXN-7304 | D-myo-inositol (2,3,4) trisphosphate + H2O -> D-myo-inositol (2,4) bisphosphate + phosphate | cytosol | - | (P_canaliculata_contig3382_14461_1) or (P_canaliculata_contig2864_13097_1) or (P_canaliculata_contig133_4255_1) | -
RXN-7305 | D-myo-inositol (2,4) bisphosphate + H2O -> 1D-myo-inositol 2-monophosphate + phosphate | cytosol | - | (P_canaliculata_contig3382_14461_1) or (P_canaliculata_contig2864_13097_1) or (P_canaliculata_contig133_4255_1) | -